A pathway in Gallus gallus.

Interactions (the order is not curated; it follows the arrows of the diagram):
1. Glucose -> INS
2. INS -| [Proteolysis]
3. INS -| [Ketogenesis]
4. INS -> [Glycolysis]
5. INS -| [Lipolysis]
6. INS -> Bile salts

Also drawn, without a connecting line: Methionine; Tyrosine; valine; Citrulline; Histidine; Pyruvate; Ornithine; Lysine; Malate; Phenylalanine; Lactate; Glycerol; B-OH-butyrate; Isoleucine; GCA; GCDCA; TCDCA; Hippuric acid; Hypoxanthine

Genes and proteins (1): INS

Metabolites: Glycerol, Isoleucine, Methionine, GCA, Glucose, Ornithine, Lactate, Arginine, Hypoxanthine, Histidine, B-OH-butyrate, GCDCA, Pyruvate, TCDCA, Malate, Tyrosine, Phenylalanine, Citrulline, Lysine, Hippuric acid, valine

This is the pathway: Glucose homeostasis
Organism: Gallus gallus. WikiPathways WP661.
This pathway was inferred from Homo sapiens pathway WP661.gpml (WP661_r141773) with a 100.0% conversion rate.
Classified as: glucose homeostasis pathway

An organism-level overview of Glucose homeostasis. At this moment the focus is on metabolites that can be measured in the plasma, but it would be nice to show the interaction between the different organs (Adipose tissue, Liver, Intestine, Muscle) as well as the involvement of hormones other than insulin

Linked pathways: Glycolysis; Lipolysis; Ketogenesis; Proteolysis
Diagram labels: Insulin
References:
- Shaham O et al. (2008) Metabolic profiling of the human response to a glucose challenge reveals distinct axes of insulin sensitivity. Mol Syst Biol. PMID 18682704